Ligases: forming carbon-oxygen bonds (EC 6.1) in the metabolic network bigg_iJR904 of Escherichia coli (strain K12)

- Glutamyl-tRNA synthetase (GLUTRS): ATP + L-glutamate + a tRNAglu => diphosphate + AMP + L-Glutamyl-tRNA(Glu) [cytoplasm]. Genes: gltX. EC 6.1.1.17
